# Chromatin organisation > organelle machinery > plastid nucleoid-associated activities

Organism: Beta vulgaris subsp. vulgaris
Source: MapMan bin assignment (MapMan store resource 534)

Chromatin organisation > organelle machinery > plastid nucleoid-associated activities > DNA-binding factor (PEND) (1):
- bv8_200690_pxgw

Chromatin organisation > organelle machinery > plastid nucleoid-associated activities > regulatory protein (TCP34) (1):
bv6_148190_yuog

Identifier: 12.7.2
Parent bin: Chromatin organisation > organelle machinery
Child terms with annotated genes: Chromatin organisation > organelle machinery > plastid nucleoid-associated activities > DNA-binding factor (PEND) (1); Chromatin organisation > organelle machinery > plastid nucleoid-associated activities > regulatory protein (TCP34) (1)
